Purine nucleoside salvage in Antrihabitans cavernicola

Class: Purine metabolism. Proteins placed by automatic annotation (unreviewed entries).

Member: purine-nucleoside phosphorylase (EC 2.4.2.1). Genes: FOY51_01755 (A0A5A7SKG4)
  a purine D-ribonucleoside + phosphate = a purine nucleobase + alpha-D-ribose 1-phosphate [RHEA:19805]
Member: purine-nucleoside phosphorylase (EC 2.4.2.1). Genes: FOY51_13380 (A0A5A7SBZ7)
  a purine 2'-deoxy-D-ribonucleoside + phosphate = a purine nucleobase + 2-deoxy-alpha-D-ribose 1-phosphate [RHEA:36431]
